Organism: Dictyostelium purpureum. Proteins placed by automatic annotation (unreviewed entries).

Member: 3-hydroxyisobutyrate dehydrogenase (EC 1.1.1.31). Genes: DICPUDRAFT_84481 (F1A2S8)
  3-hydroxy-2-methylpropanoate + NAD(+) = 2-methyl-3-oxopropanoate + NADH + H(+) [RHEA:17681]

Pathway: L-valine degradation (amino-acid degradation) in Dictyostelium purpureum.
